Organism: Lupinus albus
Source: MapMan bin assignment (PLAZA 5.0)

Genes assigned to this bin (2):
- Lalb_Chr03g0025441
- Lalb_Chr19g0138871

MapMan bin: Cell cycle organisation > DNA replication > preinitiation > MCM replicative DNA helicase complex > component MCM4
Identifier: 13.2.1.2.3
Parent bin: Cell cycle organisation > DNA replication > preinitiation > MCM replicative DNA helicase complex
